A KEGG organism pathway
Organism: Haematospirillum jordaniae (Prokaryotes > Bacteria > Alphaproteobacteria > Haematospirillum)
Derived from the reference map by orthology, which does not show that the pathway is active here.

## Reactions
Geranylgeranyl diphosphate => Prephytoene diphosphate. 2 Geranylgeranyl diphosphate <=> Diphosphate + Prephytoene diphosphate (R02065, EC 2.5.1.32). Catalysed by 15-cis-phytoene synthase: AY555_08495.
Prephytoene diphosphate => 15-cis-Phytoene. Prephytoene diphosphate <=> Diphosphate + 15-cis-Phytoene (R04218, EC 2.5.1.32). Catalysed by 15-cis-phytoene synthase: AY555_08495.
Prephytoene diphosphate => 15-cis-Phytoene. Prephytoene diphosphate <=> all-trans-Phytoene + Diphosphate (R07270, EC 2.5.1.32). Catalysed by 15-cis-phytoene synthase: AY555_08495.

The pathway described above: Carotenoid biosynthesis - Haematospirillum jordaniae
KEGG pathway hjo00906
Class: Metabolism > Metabolism of terpenoids and polyketides
